Organism: Thomasclavelia ramosa DSM 1402. Proteins placed by automatic annotation (unreviewed entries).

Sub-pathway: biotin from 7,8-diaminononanoate
Step 1 of 2: dethiobiotin synthase (EC 6.3.3.3). Genes: bioD (CLORAM_03068, B0N8T7)
  (7R,8S)-7,8-diammoniononanoate + CO2 + ATP = (4R,5S)-dethiobiotin + ADP + phosphate + 3 H(+) [RHEA:15805]
  (7R,8S)-8-amino-7-(carboxyamino)nonanoate + ATP = (4R,5S)-dethiobiotin + ADP + phosphate + H(+) [RHEA:63684]
Step 2 of 2: biotin synthase (EC 2.8.1.6). Genes: bioB (CLORAM_03067, B0N8T6)
  (4R,5S)-dethiobiotin + (sulfur carrier)-SH + 2 reduced [2Fe-2S]-[ferredoxin] + 2 S-adenosyl-L-methionine = (sulfur carrier)-H + biotin + 2 5'-deoxyadenosine + 2 L-methionine + 2 oxidized [2Fe-2S]-[ferredoxin] [RHEA:22060]

Pathway: biotin biosynthesis (cofactor biosynthesis) in Thomasclavelia ramosa DSM 1402.
